EMBL GEMs Deinococcus geothermalis DSM 11300: Nucleotides and nucleic acids
Organism: Deinococcus geothermalis DSM 11300
10 reactions and 9 genes.
The model file names no subsystems; reactions are grouped by the subsystem or pathway that their identifiers have in BiGG, VMH, KEGG or MetaCyc, so a group may be only a fragment of its pathway.

1. 3  nucleotidase  3  AMP (3NUCLE1), EC 3.1.3.6
   H2O + 3'-AMP → Adenosine + Phosphate  (cytosol)
   Genes: WP_011529770.1

2. 3  nucleotidase  3  UMP (3NUCLE2), EC 3.1.3.6
   H2O + 3'-UMP → Phosphate + Uridine  (cytosol)
   Genes: WP_011529770.1

3. 3  nucleotidase  3  cMP (3NUCLE3), EC 3.1.3.6
   H2O + 3'-cmp → Cytidine + Phosphate  (cytosol)
   Genes: WP_011529770.1

4. 3  nucleotidase  guanosine 3  phosphate (3NUCLE4), EC 3.1.3.6
   H2O + 3'-GMP → Guanosine + Phosphate  (cytosol)
   Genes: WP_011529770.1

5. Deoxycytidine kinase (ADADir), EC 2.7.1.145, 2.7.1.213, 2.7.1.74
   ATP + Deoxycytidine → ADP + DCMP + H+  (cytosol)
   Genes: WP_011529251.1

6. Deoxyinosine kinase (DINSK)
   ATP + Deoxyinosine → ADP + DIMP  (cytosol)
   Genes: WP_011529252.1

7. NAD kinase  GTP (NADK1), EC 2.7.1.23
   GTP + NAD+ → GDP + H+ + NADP+  (cytosol)

8. Phosphoribosylformylglycinamidine synthase (PRFGS_1), EC 6.3.5.3
   ATP + N2-Formyl-N1-(5-phospho-D-ribosyl)glycinamide + L-Glutamine + H2O → ADP + 2-(Formamido)-N1-(5-phospho-D-ribosyl)acetamidine + L-Glutamate + 2 H+ + Phosphate  (cytosol)
   Genes: WP_011529214.1 and WP_011529215.1 and WP_011529216.1

9. Phosphoribosylaminoimidazole synthetase (PRAIS_1), EC 6.3.3.1
   ATP + 2-(Formamido)-N1-(5-phospho-D-ribosyl)acetamidine → ADP + 5-amino-1-(5-phospho-D-ribosyl)imidazole + H+ + Phosphate  (cytosol)
   Genes: WP_011530745.1

10. Uricase (URIC), EC 1.7.3.3
   2 H2O + O2 + Urate → Allantoin + CO2 + Hydrogen peroxide  (cytosol)
   Genes: WP_011525964.1 or WP_011525966.1